Glycolysis in Ezakiella massiliensis Marseille-P2951T

Genome GCF_900120165.1 (Tissierellia); 8 of 18 orthologous groups present.

- PfkA, 6-phosphofructokinase, ATP- or PPi-dependent (COG0205; EC 2.7.1.11;EC 2.7.1.90): BQ4440_RS01910 (WP_075573755.1, 318 aa)
- Fba1, Fructose bisphosphate aldolase, class I (COG3588; EC 4.1.2.13): BQ4440_RS02975 (WP_075573955.1, 294 aa)
- TpiA, Triosephosphate isomerase (COG0149; EC 5.3.1.1): BQ4440_RS08440 (WP_075573835.1, 247 aa)
- GapA, Glyceraldehyde-3-phosphate dehydrogenase (COG0057; EC 1.2.1.12): BQ4440_RS02355 (WP_075573837.1, 333 aa)
- Pgk, 3-phosphoglycerate kinase (COG0126; EC 2.7.2.3): BQ4440_RS02350 (WP_173651639.1, 394 aa)
- GpmA, Phosphoglycerate mutase, BPG-dependent (COG0588; EC 5.4.2.11): BQ4440_RS03405 (WP_075574026.1, 225 aa)
- Eno, Enolase (COG0148; EC 4.2.1.11): BQ4440_RS08435 (WP_075573834.1, 430 aa)
- PykF, Pyruvate kinase (COG0469; EC 2.7.1.40): BQ4440_RS01905 (WP_075573754.1, 583 aa)
Not found in this genome: Glk (COG0837), Hxk (COG5026), Pgi (COG0166), OxdD (COG2140), RbsK (COG0524), Pfk2 (COG4809), Fba (COG0191), FbaB (COG1830), GpmI (COG0696), ApgM (COG3635)
